Sesquiterpenoid and triterpenoid biosynthesis - Streptantibioticus cattleyicolor NRRL 8057 = DSM 46488
KEGG pathway sct00909
Organism: Streptantibioticus cattleyicolor NRRL 8057 = DSM 46488 (Prokaryotes > Bacteria > Actinomycetota > Streptantibioticus)
Genes are placed on KEGG's reference pathway by orthology. The organism may not use every step.
Class: Metabolism > Metabolism of terpenoids and polyketides

[Reactions]
* Squalene <=> Diploptene (R07322, EC 5.4.99.17). Catalysed by squalene-hopene/tetraprenyl-beta-curcumene cyclase: shc (SCAT_4943), SCAT_5607.
* Squalene => Diplopterol. Squalene + H2O <=> Diplopterol (R07323, EC 4.2.1.129). Catalysed by squalene-hopene/tetraprenyl-beta-curcumene cyclase: shc, SCAT_5607.
* Pentalenene => Pentalen-13-al. Pentalenene + 4 Reduced ferredoxin + 4 H+ + 2 Oxygen <=> Pentalen-13-al + 4 Oxidized ferredoxin + 3 H2O (R09814, EC 1.14.15.32). Catalysed by pentalenene oxygenase: ptlI (SCAT_p0090).
* trans,trans-Farnesyl diphosphate => (1E,4S,5E,7R)-Germacra-1(10),5-dien-11-ol. trans,trans-Farnesyl diphosphate + H2O <=> (1E,4S,5E,7R)-Germacra-1(10),5-dien-11-ol + Diphosphate (R07647, EC 4.2.3.22). Catalysed by germacradienol/geosmin synthase: cyc (SCAT_2953).
* (1E,4S,5E,7R)-Germacra-1(10),5-dien-11-ol => Geosmin. (1E,4S,5E,7R)-Germacra-1(10),5-dien-11-ol + H2O <=> Geosmin + Acetone (R09487, EC 4.1.99.16). Catalysed by germacradienol/geosmin synthase: cyc.
* trans,trans-Farnesyl diphosphate => (-)-Germacrene D. trans,trans-Farnesyl diphosphate <=> (-)-Germacrene D + Diphosphate (R07648, EC 4.2.3.75). Catalysed by germacradienol/geosmin synthase: cyc.
